Citrobacter pasteurii UMH17
===========================

Carbohydrate-active enzymes of this genome, by CAZy family (locus or protein name [GenBank protein]).
Taxonomy ID: 1563222
Lineage: cellular organisms; Bacteria; Pseudomonadati; Pseudomonadota; Gammaproteobacteria; Enterobacterales; Enterobacteriaceae; Citrobacter
Glycoside Hydrolases (GH) in 41 proteins; GlycosylTransferases (GT) in 40 proteins; Carbohydrate Esterases (CE) in 4 proteins; Carbohydrate-Binding Modules (CBM) in 8 proteins

GH1 (4): CUC49_14895 [AYL62835.1]; CUC49_12775 [AYL62450.1]; CUC49_18995 [AYL63570.1]; CUC49_14020 [AYL64382.1]
GH2 (1): CUC49_01405 (LacZ) [AYL60400.1]
GH3 (2): CUC49_05800 [AYL61190.1]; CUC49_11155 [AYL62156.1]
GH4 (1): CUC49_06385 [AYL61289.1]
GH13 (3): CUC49_18415 [AYL63462.1]; CUC49_22095 (TreC) [AYL64112.1]; CUC49_10350 [AYL62013.1]
GH18 (1): CUC49_06165 [AYL61248.1]
GH23 (4): CUC49_22880 [AYL64450.1]; CUC49_09365 [AYL61831.1]; CUC49_15225 [AYL62889.1]; CUC49_13200 [AYL62532.1]
GH23+CBM50+CBM50 (1): CUC49_01055 [AYL60337.1]
GH24 (3): CUC49_10540 [AYL62049.1]; CUC49_10220 [AYL61991.1]; CUC49_18140 (fragment) [AYL64413.1]
GH31 (3): CUC49_18865 [AYL63546.1]; CUC49_19960 [AYL63737.1]; CUC49_00105 [AYL60162.1]
GH37 (2): CUC49_18130 (TreF) [AYL63415.1]; CUC49_09320 (TreA) [AYL61823.1]
GH43 (1): CUC49_00555 [AYL60250.1]
GH73 (1): CUC49_10780 (FlgJ) [AYL62087.1]
GH77 (1): CUC49_17615 [AYL63317.1]
GH102 (1): CUC49_14510 [AYL62768.1]
GH103 (1): CUC49_13945 [AYL62661.1]
GH105 (1): CUC49_09910 [AYL61933.1]
GH127 (1): CUC49_18485 [AYL63474.1]
GH186 (2): CUC49_10940 (MdoG) [AYL64357.1]; CUC49_08320 (MdoD) [AYL61646.1]
GHnc (3): CUC49_18410 [AYL63461.1]; CUC49_19080 [AYL63587.1]; CUC49_10685 [AYL62070.1]
GT2 (9): CUC49_17935 [AYL63377.1]; CUC49_11790 [AYL62269.1]; CUC49_05135 (WcaE) [AYL64306.1]; CUC49_18640 [AYL63503.1]; CUC49_05120 [AYL61069.1]; CUC49_16465 [AYL63108.1]; CUC49_10935 [AYL62116.1]; CUC49_13650 [AYL62608.1]; CUC49_14780 (fragment) [AYL62816.1]
GT4 (7): CUC49_13640 [AYL62606.1]; CUC49_05160 (WcaI) [AYL61076.1]; CUC49_18690 [AYL63513.1]; CUC49_18660 [AYL63507.1]; CUC49_05210 [AYL61086.1]; CUC49_13645 [AYL62607.1]; CUC49_05190 (WcaL) [AYL61082.1]
GT5 (1): CUC49_17655 [AYL63325.1]
GT8 (1): CUC49_18705 [AYL63516.1]
GT9 (3): CUC49_18670 [AYL63509.1]; CUC49_18695 [AYL63514.1]; CUC49_18675 [AYL63510.1]
GT19 (1): CUC49_00905 [AYL60314.1]
GT20 (1): CUC49_10010 [AYL61953.1]
GT25 (1): CUC49_18680 [AYL63511.1]
GT26 (1): CUC49_19580 [AYL63675.1]
GT28 (1): CUC49_00455 (MurG) [AYL60231.1]
GT30 (1): CUC49_18710 [AYL63517.1]
GT35 (2): CUC49_17650 [AYL63324.1]; CUC49_17620 [AYL63318.1]
GT51 (4): CUC49_00710 (MrcB) [AYL60280.1]; CUC49_12980 [AYL62488.1]; CUC49_16695 [AYL63149.1]; CUC49_17520 [AYL63300.1]
GT56 (1): CUC49_19570 [AYL63673.1]
GT83 (1): CUC49_11805 [AYL62272.1]
GT119 (2): CUC49_00450 [AYL60230.1]; CUC49_02955 [AYL60681.1]
GT120 (1): CUC49_19575 [AYL63674.1]
GTnc (2): CUC49_16460 [AYL63107.1]; CUC49_05125 (WcaC) [AYL61070.1]
CE4+GH153 (1): CUC49_14785 (PgaB) [AYL62817.1]
CE8 (1): CUC49_03625 [AYL64296.1]
CE9 (1): CUC49_03125 [AYL60706.1]
CE11 (1): CUC49_00485 (LpxC) [AYL60237.1]
CBM34+GH13 (1): CUC49_01720 [AYL60458.1]
CBM48+GH13 (2): CUC49_17670 [AYL63328.1]; CUC49_17665 [AYL63327.1]
CBM50 (4): CUC49_09810 [AYL61913.1]; CUC49_14180 [AYL62704.1]; CUC49_13750 [AYL62628.1]; CUC49_14825 [AYL64388.1]